One subsystem of AGORA2 Megasphaera elsdenii DSM 20460, a genome-scale metabolic model of Megasphaera elsdenii DSM 20460, version 2.01: 6 reactions and 6 genes.
Reactions are grouped by the subsystem they have in other AGORA2 strains.

1. (5-Glutamyl)-peptide:amino-acid 5-glutamyltransferase, EC 2.3.2.2
   L-3-Cyanoalanine + L-glutamate + H+ ⇌ gamma-Glutamyl-beta-cyanoalanine + H2O  (cytoplasm)
   Genes: g.28311.CDS.1683
   MetaNetX MNXR74185

2. (5-Glutamyl)-peptide:amino-acid 5-glutamyltransferase, EC 2.3.2.2
   L-3-Cyanoalanine + L-glutamate + 2 H+ → gamma-Glutamyl-3-aminopropiononitrile + CO2 + H2O  (cytoplasm)
   Genes: g.28311.CDS.1683
   MetaNetX MNXR79647

3. Alanyl Aminopeptidase (Cys-Gly), EC 3.4.11.1, 3.4.11.2, 3.4.11.23, 3.4.13.-, 3.4.13.18
   L-cysteinylglycine + H2O → L-cysteine + Glycine  (cytoplasm)
   Genes: g.28311.CDS.1546 or g.28311.CDS.1367 or g.28311.CDS.1487 or g.28311.CDS.1470
   Rhea 28786; KEGG R00899; MetaNetX MNXR95828

4. Gamma-glutamyltransferase, EC 2.3.2.2
   L-cysteinylglycine + L-glutamate → Reduced glutathione + H2O  (cytoplasm)
   Genes: g.28311.CDS.1683
   MetaNetX MNXR31648

5. Glutathione Peroxidase, EC 1.11.1.9
   2 Reduced glutathione + Hydrogen peroxide → Oxidized glutathione + 2 H2O  (cytoplasm)
   Genes: g.28311.CDS.880
   MetaNetX MNXR2828

6. glutathione hydralase (periplasmic)
   Reduced glutathione + H2O → L-cysteinylglycine + L-glutamate  (cytoplasm)

Genes: g.28311.CDS.1683, g.28311.CDS.1546, g.28311.CDS.1367, g.28311.CDS.1487, g.28311.CDS.1470, g.28311.CDS.880

Subsystem: Glutathione metabolism